Pathway: Nucleotide excision repair - Acholeplasma oculi
KEGG pathway aoc03420
Organism: Acholeplasma oculi (Prokaryotes > Bacteria > Mycoplasmatota > Acholeplasma)
The steps and any description are KEGG's general ones. This genome's genes are matched to them by orthology.
Class: Genetic Information Processing > Replication and repair

Nucleotide excision repair (NER) is a mechanism to recognize and repair bulky DNA damage caused by compounds, environmental carcinogens, and exposure to UV-light. In humans hereditary defects in the NER pathway are linked to at least three diseases: xeroderma pigmentosum (XP), Cockayne syndrome (CS), and trichothiodystrophy (TTD). The repair of damaged DNA involves at least 30 polypeptides within two different sub-pathways of NER known as transcription-coupled repair (TCR-NER) and global genome repair (GGR-NER). TCR refers to the expedited repair of lesions located in the actively transcribed strand of genes by RNA polymerase II (RNAP II). In GGR-NER the first step of damage recognition involves XPC-hHR23B complex together with XPE complex (in prokaryotes, uvrAB complex). The following steps of GGR-NER and TCR-NER are similar.

Genes
- mfd (Aocu_14320): Transcription-repair-coupling factor [K03723; EC 5.6.2.4]
- uvrA (Aocu_00470): Excinuclease ABC subunit A [K03701]
- uvrB (Aocu_04520): Excinuclease UvrABC system, subunit B [K03702]
- uvrC (Aocu_11260): UvrABC system protein C [K03703]
- Aocu_00440: ATP-dependent DNA helicase, UvrD/REP type [K03657; EC 5.6.2.4]
- Aocu_00450: ATP-dependent DNA helicase UvrD/REP type [K03657; EC 5.6.2.4]
- uvrD (Aocu_02050): DNA helicase II [K03657; EC 5.6.2.4]
- Aocu_02220: ATP-dependent DNA helicase [K03657; EC 5.6.2.4]
- polA (Aocu_10890): DNA polymerase I [K02335; EC 2.7.7.7]
- ligA (Aocu_00460): NAD-dependent DNA ligase LigA [K01972; EC 6.5.1.2]
